Phosphatidylethanolamine biosynthesis in Riemerella anatipestifer ATCC 11845 = DSM 15868

Class: Phospholipid metabolism. Proteins placed by automatic annotation (unreviewed entries).

Sub-pathway: phosphatidylethanolamine from CDP-diacylglycerol
Step 2 of 2: phosphatidylserine decarboxylase (EC 4.1.1.65). Genes: psd (RA0C_1331, E4TA66)
  a 1,2-diacyl-sn-glycero-3-phospho-L-serine + H(+) = a 1,2-diacyl-sn-glycero-3-phosphoethanolamine + CO2 [RHEA:20828]
